Organism: Streptomyces paromomycinus. Proteins placed by automatic annotation (unreviewed entries).

Other members. Genes: GKJPGBOP_02144 (A0A401VZG5)

Pathway: L-ascorbate biosynthesis (cofactor biosynthesis) in Streptomyces paromomycinus.
